One subsystem of 1032071.3 (emmamglass/PATHGENN), a genome-scale metabolic model of Arcobacter thermotolerans D2610: 6 reactions and 1 gene.
The model file names no subsystems; reactions are grouped by the subsystem or pathway that their identifiers have in BiGG, VMH, KEGG or MetaCyc, so a group may be only a fragment of its pathway.
Gene identifiers with a prefix, such as ask:EI285_00760, appear to be sequence matches in KEGG and can belong to other species.

- 2-(2'-Methylthio)ethylmalate <=> 3-(2'-Methylthio)ethylmalate in the cytosol. 2-(2'-methylthio)ethylmalate hydroxymutase (EC 5.4.4.-), encoded by ask:EI285_00760.
- 2-(7'-Methylthio)heptylmalate <=> 3-(7'-Methylthio)heptylmalate in the cytosol. 2-(3'-methylthio)heptylmalate hydroxymutase (EC 5.4.4.-), encoded by ask:EI285_00760.
- 2-(4'-Methylthio)butylmalate <=> 3-(4'-Methylthio)butylmalate in the cytosol. 2-(3'-methylthio)butylmalate hydroxymutase (EC 5.4.4.-), encoded by ask:EI285_00760.
- 2-(5'-Methylthio)pentylmalate <=> 3-(5'-Methylthio)pentylmalate in the cytosol. 2-(3'-methylthio)pentylmalate hydroxymutase (EC 5.4.4.-), encoded by ask:EI285_00760.
- 2-(6'-Methylthio)hexylmalate <=> 3-(6'-Methylthio)hexylmalate in the cytosol. 2-(3'-methylthio)hexylmalate hydroxymutase (EC 5.4.4.-), encoded by ask:EI285_00760.
- 2-(3'-Methylthio)propylmalate <=> 3-(3'-Methylthio)propylmalate in the cytosol. 2-(3'-methylthio)propylmalate hydroxymutase (EC 5.4.4.-), encoded by ask:EI285_00760.

Subsystem: Glucosinolate biosynthesis